Aminobenzoate degradation in Prevotella sp. 109 & CAG:255 (metagenomic species pangenome msp_0067)
Subsystem of Gut microbiome atlas model msp_0067, a genome-scale metabolic model of Prevotella sp. 109 & CAG:255 (metagenomic species pangenome msp_0067). It holds 4 reactions.
The model file names no subsystems; reactions are grouped by the subsystem or pathway that their identifiers have in BiGG, VMH, KEGG or MetaCyc, so a group may be only a fragment of its pathway.

1. Benzoyl phosphate phosphohydrolase, EC 3.6.1.7
   H2O + Benzoyl phosphate -> Phosphate + 2 H+ + Benzoate  (cytosol)

2. Nitrile aminohydrolase, EC 3.5.5.1
   2 H2O + Cyanobenzene <-> NH3 + Benzoate  (cytosol)

3. Acylamide aminohydrolase, EC 3.5.1.4
   H2O + Benzamide -> NH3 + Benzoate  (cytosol)

4. 3-hydroxy-5-oxohexanoyl-CoA:acetate CoA-transferase, EC 2.8.3.8
   Acetyl-CoA + 3-Hydroxy-5-oxohexanoate <-> Acetate + 3-Hydroxy-5-oxohexanoyl-CoA  (cytosol)